A KEGG organism pathway
Organism: Acidiphilium cryptum (Prokaryotes > Bacteria > Alphaproteobacteria > Acidiphilium)
Genes are placed on KEGG's reference pathway by orthology. The organism may not use every step.

Reactions:
2-Furoate => 2-Furoyl-CoA. ATP + 2-Furoate + CoA <=> AMP + Diphosphate + 2-Furoyl-CoA (R02986, EC 6.2.1.31). Catalysed by 2-furoate---CoA ligase: Acry_0671.
2-Furoyl-CoA => S-(5-Hydroxy-2-furoyl)-CoA. 2-Furoyl-CoA + Acceptor + H2O <=> S-(5-Hydroxy-2-furoyl)-CoA + Reduced acceptor (R02987, EC 1.3.99.8). Catalysed by 2-furoyl-CoA dehydrogenase large subunit: Acry_0668; 2-furoyl-CoA dehydrogenase FAD binding subunit: Acry_0669; 2-furoyl-CoA dehydrogenase 2Fe-2S iron sulfur subunit: Acry_0670.
2-Oxoglutaryl-CoA => 2-Oxoglutarate. 2-Oxoglutaryl-CoA + H2O <=> 2-Oxoglutarate + CoA (R10210). Catalysed by 2-oxoglutaroyl-CoA hydrolase: Acry_0672.

This pathway is Furfural degradation - Acidiphilium cryptum.
KEGG pathway acr00365
Class: Metabolism > Xenobiotics biodegradation and metabolism
